One subsystem of Gut microbiome atlas model msp_0769, a genome-scale metabolic model of Agathobaculum butyriciproducens (metagenomic species pangenome msp_0769): 10 reactions.
The model file names no subsystems; reactions are grouped by the subsystem or pathway that their identifiers have in BiGG, VMH, KEGG or MetaCyc, so a group may be only a fragment of its pathway.

1. UDPglucose 4-epimerase, EC 5.1.3.2
   UDP-glucose <-> UDP-galactose  (cytosol)

2. UDP-D-galactopyranose furanomutase, EC 5.4.99.9
   UDP-galactose <-> UDP-D-galacto-1,4-furanose  (cytosol)

3. UDPglucose:alpha-D-galactose-1-phosphate uridylyltransferase, EC 2.7.7.12
   UDP-glucose + D-Galactose 1-phosphate <-> UDP-galactose + Glucose-1-phosphate  (cytosol)

4. alpha-D-Glucoside glucohydrolase, EC 3.2.1.20, 3.2.1.26, 3.2.1.48
   H2O + Sucrose -> D-Glucose + D-Fructose  (cytosol)

5. D-Galactose 6-phosphate ketol-isomerase, EC 5.3.1.26
   6-Phospho-D-galactose <-> D-Tagatose 6-phosphate  (cytosol)

6. ATP:D-tagatose-6-phosphate 1-phosphotransferase, EC 2.7.1.11, 2.7.1.144, 2.7.1.145, 2.7.1.56
   ATP + D-Tagatose 6-phosphate -> ADP + D-Tagatose 1,6-biphosphate  (cytosol)

7. ITP:D-Tagatose 6-phosphate 1-phosphotransferase, EC 2.7.1.11
   ITP + D-Tagatose 6-phosphate <-> IDP + D-Tagatose 1,6-biphosphate  (cytosol)

8. CTP:D-Tagatose 6-phosphate 1-phosphotransferase, EC 2.7.1.11
   CTP + D-Tagatose 6-phosphate -> CDP + D-Tagatose 1,6-biphosphate  (cytosol)

9. UTP:D-Tagatose 6-phosphate 1-phosphotransferase, EC 2.7.1.11
   UTP + D-Tagatose 6-phosphate -> UDP + D-Tagatose 1,6-biphosphate  (cytosol)

10. Protein-N(pai)-phosphohistidine:sugar N(pai)-phosphotransferase, EC 2.7.1.69
   H+ + Dulcose + Protein N-pros-phosphohistidine -> Galactitol 1-phosphate + Protein histidine  (cytosol)

Subsystem: Galactose metabolism